Organism: Streptococcus pneumoniae Taiwan19F-14
Source: SPNE487213Cyc 17.0 (computationally predicted pathway/genome database)

Steps:
1. β-D-glucose 6-phosphate <=> D-fructose 6-phosphate (EC 5.3.1.9)
   enzyme: glucose-6-phosphate isomerase, encoded by pgi (SPT_2081); located in cytoplasm
2. D-fructose 6-phosphate => α-D-mannose-6-phosphate (EC 5.3.1.8)
   enzyme: mannose-6-phosphate isomerase, class I, encoded by manA (SPT_0752); located in cytoplasm
3. α-D-mannose-6-phosphate => α-D-mannose 1-phosphate (EC 5.4.2.8)
   enzyme: phosphomannomutase, encoded by SPT_1435; located in cytoplasm
4. H+ + α-D-mannose 1-phosphate + GTP => GDP-α-D-mannose + diphosphate (EC 2.7.7.13)
   no enzyme is linked to this step in the database

Genes (3): pgi, manA, SPT_1435

This is the pathway GDP-mannose biosynthesis

Identifier: PWY-5659
Pathway class: GDP-sugar Biosynthesis
Evidence: computational
